Glycerolipid metabolism - Mycolicibacterium insubricum
KEGG pathway mij00561
Organism: Mycolicibacterium insubricum (Prokaryotes > Bacteria > Actinomycetota > Mycolicibacterium)
Genes are placed on KEGG's reference pathway by orthology. The organism may not use every step.
Class: Metabolism > Lipid metabolism

Reactions
- sn-Glycerol 3-phosphate => 1-Acyl-sn-glycerol 3-phosphate. sn-Glycerol 3-phosphate + Acyl-CoA <=> 1-Acyl-sn-glycerol 3-phosphate + CoA (R00851, EC 2.3.1.15). Catalysed by glycerol-3-phosphate O-acyltransferase: MINS_34080.
- 1-Acyl-sn-glycerol 3-phosphate => Phosphatidate. Phosphatidate + CoA <=> 1-Acyl-sn-glycerol 3-phosphate + Acyl-CoA (R02241, EC 2.3.1.51). Catalysed by 1-acyl-sn-glycerol-3-phosphate acyltransferase: MINS_31320.
- 1,2-Diacyl-sn-glycerol => Triacylglycerol. Triacylglycerol + CoA <=> 1,2-Diacyl-sn-glycerol + Acyl-CoA (R02251, EC 2.3.1.20). Catalysed by wax synthase / diacylglycerol O-acyltransferase: MINS_03520, MINS_06670, MINS_08320, MINS_09130, MINS_09300, MINS_15170, MINS_16200, MINS_32050, MINS_32650, MINS_34100; diacylglycerol O-acyltransferase / trehalose O-mycolyltransferase / mycolyltransferase Ag85: fbpB (MINS_07080), MINS_07200, MINS_32520.
- 1-Acylglycerol => Glycerol. 1-Acylglycerol + H2O <=> Glycerol + Fatty acid (R01351, EC 3.1.1.23). Catalysed by acylglycerol lipase: MINS_07670.
- sn-Glycerol 3-phosphate => Glycerol. sn-Glycerol 3-phosphate + H2O <=> Glycerol + Orthophosphate (R00841, EC 3.1.3.21). Catalysed by glycerol-1-phosphatase: MINS_29190.
- Glycerol => sn-Glycerol 3-phosphate. ATP + Glycerol <=> ADP + sn-Glycerol 3-phosphate (R00847, EC 2.7.1.30). Catalysed by glycerol kinase: glpK (MINS_02870).
- D-Glyceraldehyde <=> D-Glycerate. D-Glyceraldehyde + NAD+ + H2O <=> D-Glycerate + NADH + H+ (R01752, EC 1.2.1.3). Catalysed by aldehyde dehydrogenase (NAD+): MINS_07460, MINS_08420, MINS_17570, MINS_18110, aldA_1 (MINS_19460), MINS_27130, aldA_2 (MINS_28740), MINS_35560, MINS_35620, MINS_42100, MINS_42520.
- D-Glycerate => 2-Phospho-D-glycerate. D-Glycerate + ATP <=> 2-Phospho-D-glycerate + ADP (R08572, EC 2.7.1.165). Catalysed by glycerate 2-kinase: MINS_31760.
- Glycerol <=> D-Glyceraldehyde. Glycerol + NADP+ <=> D-Glyceraldehyde + NADPH + H+ (R01041, EC 1.1.1.2). Catalysed by alcohol dehydrogenase (NADP+): adhC2 (MINS_19270).

Compounds on the reference map, across all species
UDP-glucose; Acyl-CoA; sn-Glycerol 3-phosphate; D-Glucose 1-phosphate; Glycerone phosphate; Glycerol; Fatty acid; Acyl-[acyl-carrier protein]; Glycerone; 3-Phospho-D-glycerate; D-Glycerate; Phosphatidate; Triacylglycerol; D-Glyceraldehyde; 2-Phospho-D-glycerate; 1,2-Diacyl-sn-glycerol; 1-Acyl-sn-glycerol 3-phosphate; 3-Hydroxypropanal; 1-Acylglycerol; Acyl phosphate; Propane-1,3-diol; 1,2-Diacyl-3-beta-D-galactosyl-sn-glycerol; 3-D-Glucosyl-1,2-diacylglycerol; 2-Acyl-3-O-(beta-D-galactosyl)-sn-glycerol; 1,2-Diacyl-3-[3-(alpha-D-N-acetylneuraminyl)-beta-D-galactosyl]-sn-glycerol; 3-beta-D-Galactosyl-sn-glycerol; Digalactosyl-diacylglycerol; Acyl1-monogalactosyl-diacylglycerol; Diglucosyldiacylglycerol; Glycerophosphoglycoglycerolipid; Lipoteichoic acid; 1,2-Diacyl-3-alpha-D-glucosyl-sn-glycerol; alpha-Kojibiosyldiacylglycerol; UDP-6-sulfoquinovose; Sulfoquinovosyldiacylglycerol; Glycerophosphoglycoglycerolipid; Lipoteichoic acid; 1,2-Diacyl-3-O-[beta-D-galactosyl-(1->6)-beta-D-galactosyl]-sn-glycerol

Related pathways
- Glycolysis / Gluconeogenesis; Fatty acid degradation; Glycerophospholipid metabolism
